Organism: Cryobacterium glaciale. Proteins placed by automatic annotation (unreviewed entries).

Sub-pathway: isopentenyl diphosphate from 1-deoxy-D-xylulose 5-phosphate
Step 1 of 6: 1-deoxy-D-xylulose-5-phosphate reductoisomerase (EC 1.1.1.267). Genes: dxr (E3O06_10145, A0A4R8UUW4)
  2-C-methyl-D-erythritol 4-phosphate + NADP(+) = 1-deoxy-D-xylulose 5-phosphate + NADPH + H(+) [RHEA:13717]
Step 3 of 6: 4-(cytidine 5'-diphospho)-2-C-methyl-D-erythritol kinase (EC 2.7.1.148). Genes: ispE (E3O06_13300, A0A4R8UT74)
  4-CDP-2-C-methyl-D-erythritol + ATP = 4-CDP-2-C-methyl-D-erythritol 2-phosphate + ADP + H(+) [RHEA:18437]
Step 4 of 6: 2-C-methyl-D-erythritol 2,4-cyclodiphosphate synthase (EC 4.6.1.12); 2-C-methyl-D-erythritol 4-phosphate cytidylyltransferase (EC 2.7.7.60). Genes: ispDF (E3O06_11015, A0A4V6QG86)
  4-CDP-2-C-methyl-D-erythritol 2-phosphate = 2-C-methyl-D-erythritol 2,4-cyclic diphosphate + CMP [RHEA:23864]
  2-C-methyl-D-erythritol 4-phosphate + CTP + H(+) = 4-CDP-2-C-methyl-D-erythritol + diphosphate [RHEA:13429]
Step 5 of 6: (E)-4-hydroxy-3-methylbut-2-enyl-diphosphate synthase (flavodoxin) (EC 1.17.7.3). Genes: ispG (E3O06_10070, A0A4R8UXC1)
  (2E)-4-hydroxy-3-methylbut-2-enyl diphosphate + oxidized [flavodoxin] + H2O + 2 H(+) = 2-C-methyl-D-erythritol 2,4-cyclic diphosphate + reduced [flavodoxin] [RHEA:43604]
Step 6 of 6: 4-hydroxy-3-methylbut-2-enyl diphosphate reductase (EC 1.17.7.4). Genes: ispH (E3O06_12905, A0A4R8UT32)
  isopentenyl diphosphate + 2 oxidized [2Fe-2S]-[ferredoxin] + H2O = (2E)-4-hydroxy-3-methylbut-2-enyl diphosphate + 2 reduced [2Fe-2S]-[ferredoxin] + 2 H(+) [RHEA:24488]
  dimethylallyl diphosphate + 2 oxidized [2Fe-2S]-[ferredoxin] + H2O = (2E)-4-hydroxy-3-methylbut-2-enyl diphosphate + 2 reduced [2Fe-2S]-[ferredoxin] + 2 H(+) [RHEA:24825]

Pathway: isopentenyl diphosphate biosynthesis via DXP pathway (isoprenoid biosynthesis) in Cryobacterium glaciale.
